Glyoxylate and dicarboxylate metabolism - Paraclostridium bifermentans
KEGG pathway pbif00630
Organism: Paraclostridium bifermentans (Prokaryotes > Bacteria > Clostridia > Paraclostridium)
Genes are placed on KEGG's reference pathway by orthology. The organism may not use every step.
Only part of this genome's gene assignments is listed here.
Class: Metabolism > Carbohydrate metabolism

## Propanoyl-CoA metabolism, propanoyl-CoA => succinyl-CoA (module M00741, partly present)
(1) Propanoyl-CoA => (S)-Methylmalonyl-CoA. Reaction R01859.
(2) (S)-Methylmalonyl-CoA => (R)-Methylmalonyl-CoA. (R)-Methylmalonyl-CoA <=> (S)-Methylmalonyl-CoA (R02765, EC 5.1.99.1). Catalysed by methylmalonyl-CoA/ethylmalonyl-CoA epimerase: mce (KXZ80_05940).
(3) (R)-Methylmalonyl-CoA <=> Succinyl-CoA (R00833, EC 5.4.99.2). Catalysed by methylmalonyl-CoA mutase, N-terminal domain: KXZ80_05925; methylmalonyl-CoA mutase, C-terminal domain: KXZ80_05930.

## Further reactions
  (2S)-Ethylmalonyl-CoA <=> (2R)-Ethylmalonyl-CoA (R09979, EC 5.1.99.1). Catalysed by methylmalonyl-CoA/ethylmalonyl-CoA epimerase: mce.
  Glycine => L-Serine. 5,10-Methylenetetrahydrofolate + Glycine + H2O <=> Tetrahydrofolate + L-Serine (R00945, EC 2.1.2.1). Catalysed by glycine hydroxymethyltransferase: KXZ80_13545.
  Glycine => Ammonia. Glycine + Tetrahydrofolate + NAD+ <=> 5,10-Methylenetetrahydrofolate + Ammonia + CO2 + NADH + H+ (R01221, EC 1.4.1.27). Catalysed by glycine cleavage system P protein (glycine dehydrogenase) subunit 1: gcvPA (KXZ80_06935), gcvPA (KXZ80_09265); glycine cleavage system P protein (glycine dehydrogenase) subunit 2: gcvPB (KXZ80_06940), gcvPB (KXZ80_09260); dihydrolipoyl dehydrogenase: lpdA (KXZ80_13925); glycine cleavage system T protein (aminomethyltransferase): gcvT (KXZ80_06930); glycine cleavage system H protein: gcvH (KXZ80_13895).
  L-Glutamate => L-Glutamine. ATP + L-Glutamate + Ammonia <=> ADP + Orthophosphate + L-Glutamine (R00253, EC 6.3.1.2). Catalysed by glutamine synthetase: KXZ80_11565.
  D-Glycerate => 2-Phospho-D-glycerate. D-Glycerate + ATP <=> 2-Phospho-D-glycerate + ADP (R08572, EC 2.7.1.165). Catalysed by glycerate 2-kinase: KXZ80_01875.

## Modules complete in this genome
  Glycine cleavage system (M00621)
